Organism: Clostridium saccharolyticum WM1, genome GCF_000144625.1 (Clostridia); 10 of 11 orthologous groups of one pathway present.

- IlvA, Threonine deaminase (COG1171; EC 4.3.1.19): CLOSA_RS05320 (WP_013271745.1, 401 aa), CLOSA_RS09725 (WP_013272590.1, 407 aa)
- IlvB, Acetolactate synthase large subunit (COG0028; EC 2.2.1.6): CLOSA_RS02935 (WP_013271295.1, 644 aa), CLOSA_RS18400 (WP_013274243.1, 559 aa)
- IlvH, Acetolactate synthase small subunit (COG0440; EC 2.2.1.6): CLOSA_RS11145 (WP_013272872.1, 166 aa)
- IlvC, Ketol-acid reductoisomerase (COG0059; EC 1.1.1.86): CLOSA_RS11140 (WP_013272871.1, 336 aa)
- IlvD, Dihydroxyacid dehydratase (COG0129; EC 4.2.1.9): CLOSA_RS16680 (WP_013273923.1, 571 aa), CLOSA_RS18405 (WP_013274244.1, 553 aa)
- LeuA, Isopropylmalate synthase (COG0119; EC 2.3.3.13): CLOSA_RS19310 (WP_013274411.1, 555 aa)
- LeuC, 3-isopropylmalate dehydratase large subunit (COG0065; EC 4.2.1.33): CLOSA_RS11130 (WP_013272869.1, 421 aa)
- LeuD, 3-isopropylmalate dehydratase small subunit (COG0066; EC 4.2.1.33): CLOSA_RS11125 (WP_013272868.1, 162 aa)
- IlvE, Branched-chain amino acid aminotransferase (COG0115; EC 2.6.1.42): CLOSA_RS06220 (WP_013271920.1, 285 aa), CLOSA_RS11625 (WP_013272962.1, 355 aa)
- AspB, Alanine aminotransferase (COG0436; EC 2.6.1.2): CLOSA_RS01850 (WP_013271089.1, 389 aa), CLOSA_RS06425 (WP_013271959.1, 402 aa), CLOSA_RS06495 (WP_013271973.1, 409 aa), CLOSA_RS13205 (WP_013273272.1, 405 aa)
Not found in this genome: TyrB (COG1448)

Pathway or system: Isoleucine, leucine, valine biosynthesis.
